(R)-pantothenate biosynthesis in Bradyrhizobium macuxiense

Class: Cofactor biosynthesis. Proteins placed by automatic annotation (unreviewed entries).

Sub-pathway: (R)-pantoate from 3-methyl-2-oxobutanoate
Step 1 of 2: 3-methyl-2-oxobutanoate hydroxymethyltransferase (EC 2.1.2.11). Genes: panB (AS156_25585, A0A109K607), panB (FBZ93_101462, A0A560MIL8)
  (6R)-5,10-methylene-5,6,7,8-tetrahydrofolate + 3-methyl-2-oxobutanoate + H2O = 2-dehydropantoate + (6S)-5,6,7,8-tetrahydrofolate [RHEA:11824]
Step 2 of 2: 2-dehydropantoate 2-reductase (EC 1.1.1.169). Genes: AS156_23795 (A0A109JAJ3), AS156_33930 (A0A109K0K8), AS156_02325 (A0A109K4Q0), AS156_22905 (A0A120FHF8), AS156_17120 (A0A120FJ95), FBZ93_1196 (A0A560KXY6), FBZ93_11584 (A0A560L357), FBZ93_11249 (A0A560L9I3), FBZ93_104101 (A0A560LZJ7), FBZ93_104624 (A0A560M3G3), FBZ93_10248 (A0A560MEV9)
  (R)-pantoate + NADP(+) = 2-dehydropantoate + NADPH + H(+) [RHEA:16233]

Sub-pathway: beta-alanine from L-aspartate
Step 1 of 1: aspartate 1-decarboxylase (EC 4.1.1.11). Genes: panD (FBZ93_101289, A0A560MHZ8)
  L-aspartate + H(+) = beta-alanine + CO2 [RHEA:19497]

Sub-pathway: (R)-pantothenate from (R)-pantoate and beta-alanine
Step 1 of 1: pantoate--beta-alanine ligase (AMP-forming) (EC 6.3.2.1). Genes: panC (AS156_20405, A0A109JDB9), panC (FBZ93_103128, A0A560MBY1)
  (R)-pantoate + beta-alanine + ATP = (R)-pantothenate + AMP + diphosphate + H(+) [RHEA:10912]
